Chromatin organisation > nucleosome remodeling > ISWI chromatin remodeling complexes > ISWI-CDM complex > component DDP
Digitaria exilis, MapMan bin assignment (PLAZA 5.0)

Identifier: 12.4.2.2.1
Parent bin: Chromatin organisation > nucleosome remodeling > ISWI chromatin remodeling complexes > ISWI-CDM complex

Genes assigned to this bin (5):
Dexi2A01G0035940 Dexi2B01G0034620 Dexi3B01G0002840 Dexi8A01G0002880 Dexi8B01G0002550
